Organism: Rattus norvegicus (translated from human by orthology)
Evidence: text mining, prediction, high-throughput screens or automatic expansion of pathway diagrams; not curated as such by hand

Text-mined or predicted regulation:
- Transcription factors without a cited paper, each regulates transcription of [this gene product]: A0A8I5ZMQ8, A6KC47 [PAZAR, DoRothEA confidence D]

Target: A6IPW4
Identifier: A6IPW4